Organism: Eucalyptus grandis
Source: MapMan bin assignment (PLAZA 5.0)

Genes assigned to this bin (2):
- LOC104418568 (zeaxanthin epoxidase, chloroplastic)
- LOC104418569 (zeaxanthin epoxidase, chloroplastic)

MapMan bin: Photosynthesis > photophosphorylation > photosystem II > photosynthetic acclimation > non-photochemical quenching (NPQ) > qE/qZ-type quenching > xanthophyll cycle > zeaxanthin epoxidase (ZEP)
Identifier: 1.1.1.5.3.1.2.2
Parent bin: Photosynthesis > photophosphorylation > photosystem II > photosynthetic acclimation > non-photochemical quenching (NPQ) > qE/qZ-type quenching > xanthophyll cycle
